Biosynthesis of various plant secondary metabolites - Segatella bryantii
KEGG pathway pby00999
Organism: Segatella bryantii (Prokaryotes > Bacteria > Bacteroidota > Segatella)
Genes are placed on KEGG's reference pathway by orthology. The organism may not use every step.
Only part of this genome's gene assignments is listed here.
Class: Metabolism > Biosynthesis of other secondary metabolites

Reactions:
L-Methionine => S-Adenosyl-L-methionine. Orthophosphate + Diphosphate + S-Adenosyl-L-methionine <=> ATP + L-Methionine + H2O (R00177, EC 2.5.1.6). Catalysed by S-adenosylmethionine synthetase: metK (L6471_04605).
cis-beta-D-Glucosyl-2-hydroxycinnamate => cis-2-Hydroxycinnamate. cis-beta-D-Glucosyl-2-hydroxycinnamate + H2O <=> cis-2-Hydroxycinnamate + D-Glucose (R04998, EC 3.2.1.21). Catalysed by beta-glucosidase: L6471_00315, L6471_00640, L6471_04845, L6471_05535.
